A KEGG organism pathway
Organism: Helicobacter mustelae (Prokaryotes > Bacteria > Campylobacterota > Helicobacter)
Genes are placed on KEGG's reference pathway by orthology. The organism may not use every step.

Genes
nth (HMU04790): endonuclease III [K10773; EC 3.2.2.-, 4.2.99.18]
ung (HMU00510): uracil-DNA glycosylase [K03648; EC 3.2.2.27]
mutY (HMU02840): A/G-specific adenine glycosylase [K03575; EC 3.2.2.31]
HMU03680: Putative hypothetical protein [K21929; EC 3.2.2.27]
exoA (HMU02160): putative exodeoxyribonuclease [K01142; EC 3.1.11.2]
recJ (HMU01980): putative single-stranded-DNA-specific exonuclease [K07462; EC 3.1.-.-]
ligA (HMU07830): DNA ligase [K01972; EC 6.5.1.2]

Name of this pathway: Base excision repair - Helicobacter mustelae
KEGG pathway hms03410
Class: Genetic Information Processing > Replication and repair
